# External stimuli response > virus > tobamovirus multiplication > small GTPase (ARL8)

Organism: Beta vulgaris
Source: MapMan bin assignment (PLAZA 5.0)

Genes assigned to this bin (2):
- EL10Ac2g03179
- EL10Ac6g15615

Identifier: 26.11.2.4
Parent bin: External stimuli response > virus > tobamovirus multiplication
